Pathway: Flagellar assembly - Luteitalea pratensis
KEGG pathway abac02040
Organism: Luteitalea pratensis (Prokaryotes > Bacteria > Acidobacteriota > Luteitalea)
Genes are placed on KEGG's reference pathway by orthology. The organism may not use every step.
Class: Cellular Processes > Cell motility

[Genes]
* fliE (LuPra_03669): Flagellar hook-basal body complex protein FliE [K02408]
* fliF (LuPra_03668): Flagellar M-ring protein [K02409]
* fliG (LuPra_03667): Flagellar motor switch protein G [K02410]
* yscL (LuPra_03666): Yop proteins translocation protein L [K02411]
* fliI (LuPra_03665): Flagellum-specific ATP synthase [K02412; EC 7.4.2.8]
* LuPra_03664: flagellar export protein FliJ [K02413]
* LuPra_03660: flagellar basal body-associated protein FliL [K02415]
* fliM (LuPra_03650): Flagellar motor switch protein FliM [K02416]
* fliN_1 (LuPra_03649): Flagellar motor switch protein FliN [K02417]
* fliN_2 (LuPra_03659): Flagellar motor switch protein FliN [K02417]
* fliO (LuPra_03658): Flagellar protein FliO [K02418]
* fliP (LuPra_03657): Flagellar biosynthetic protein FliP precursor [K02419]
* fliQ (LuPra_03656): Flagellar biosynthetic protein FliQ [K02420]
* LuPra_03655: flagellar biosynthesis protein FliR [K02421]
* flhA (LuPra_03653): Flagellar biosynthesis protein FlhA [K02400]
* flhB_1 (LuPra_03654): Flagellar biosynthetic protein FlhB [K02401]
* LuPra_03644: flagellar basal body P-ring biosynthesis protein FlgA [K02386]
* flgB (LuPra_03671): Flagellar basal body rod protein FlgB [K02387]
* flgC (LuPra_03670): Putative proximal rod protein [K02388]
* flgD (LuPra_03663): Basal-body rod modification protein FlgD [K02389]
* flgE (LuPra_03662): Flagellar hook protein FlgE [K02390]
* flgF (LuPra_03646): Putative proximal rod protein [K02391]
* flgG (LuPra_03645): Distal rod protein [K02392]
* flgH (LuPra_03643): Basal body L-ring protein [K02393]
* flgI (LuPra_03642): Basal body P-ring protein [K02394]
* flgK (LuPra_03638): Flagellar hook-associated protein 1 [K02396]
* flgL (LuPra_03637): Hook-filament junction protein [K02397]
* hag_1 (LuPra_03629): Flagellin [K02406]
* hag_2 (LuPra_03630): Flagellin [K02406]
* fliD (LuPra_03631): Flagellar cap protein [K02407]
* fliS (LuPra_03632): Flagellar protein FliS [K02422]
* motA (LuPra_03611): Chemotaxis protein MotA [K02556]
* pomA (LuPra_03620): Chemotaxis protein PomA [K02556]
* motB_2 (LuPra_03610): Chemotaxis protein MotB [K02557]
* motB_3 (LuPra_03619): Chemotaxis protein MotB [K02557]
* LuPra_03640: flagellar biosynthesis anti-sigma factor FlgM [K02398]
* rpoD (LuPra_05878): RNA polymerase sigma factor RpoD [K03086]
* rpoN1 (LuPra_03526): RNA polymerase sigma-54 factor 1 [K03092]
* fliA_1 (LuPra_03651): Sigma-F factor [K02405]
* fliA_2 (LuPra_06290): Sigma-F factor [K02405]
